EMBL GEMs Capnocytophaga canimorsus Cc5: Aromatic Compound degradation
Organism: Capnocytophaga canimorsus Cc5
3 reactions and 1 gene.
The model file names no subsystems; reactions are grouped by the subsystem or pathway that their identifiers have in BiGG, VMH, KEGG or MetaCyc, so a group may be only a fragment of its pathway.

1. Succinyl:benzoate CoA transferase (SUCBZT1)
   4 H+ + Succinyl-CoA + Benzoate ⇌ Succinate + Benzoyl-CoA  (cytosol)
   Genes: CGC47_RS04025

2. Succinyl:4-hydroxybenzoate CoA transferase (SUCBZT2)
   4-Hydroxybenzoate + Succinyl-CoA ⇌ Succinate + 4 hydroxybenoyl CoA  (cytosol)
   Genes: CGC47_RS04025

3. 4-hydroxybenzoylCoA reducatse (4HBZR)
   6 H+ + 4 hydroxybenoyl CoA + Ferredoxin (reduced form 4:2) → H2O + Benzoyl-CoA + Ferredoxin (oxidized form 4:2)  (cytosol)